Organism: Solanum tuberosum
Source: MapMan bin assignment (PLAZA 5.0)

Peroxisomal (1):
LOC102601319

Non-peroxisomal (4):
LOC102591611, LOC102591956, LOC102597677, PGSC0003DMG400022729

MapMan bin: Photosynthesis > photorespiration > hydroxypyruvate reductase activities
Identifier: 1.3.6
Parent bin: Photosynthesis > photorespiration
Child terms with annotated genes: Photosynthesis > photorespiration > hydroxypyruvate reductase activities > peroxisomal hydroxypyruvate reductase (HPR1) (1); Photosynthesis > photorespiration > hydroxypyruvate reductase activities > non-peroxisomal hydroxypyruvate reductase (HPR) (4)
